Amino acid metabolism > glutamate group amino acid biosynthesis > glutamate-derived amino acids > proline > main pathway > pyrroline-5-carboxylate reductase
Physcomitrium patens, MapMan bin assignment (MapMan store resource 542)

Identifier: 4.1.1.4.1.2
Parent bin: Amino acid metabolism > glutamate group amino acid biosynthesis > glutamate-derived amino acids > proline > main pathway

Genes assigned to this bin (1):
- pp3c10_15650v3.1
